A KEGG organism pathway
Organism: Trichinella spiralis (Eukaryotes > Animals > other Ecdysozoa > Nematodes)
Derived from the reference map by orthology, which does not show that the pathway is active here.

Reaction sequence 1
1. Tetrahydrofolate <=> 5,10-Methylenetetrahydrofolate. 5,10-Methylenetetrahydrofolate + Glycine + H2O <=> Tetrahydrofolate + L-Serine (R00945, EC 2.1.2.1). Catalysed by glycine hydroxymethyltransferase: Tsp_01004.
2. 5,10-Methylenetetrahydrofolate <=> 5,10-Methenyltetrahydrofolate. 5,10-Methylenetetrahydrofolate + NADP+ <=> 5,10-Methenyltetrahydrofolate + NADPH (R01220, EC 1.5.1.5). Catalysed by methylenetetrahydrofolate dehydrogenase (NADP+) / methenyltetrahydrofolate cyclohydrolase / formyltetrahydrofolate synthetase: Tsp_00651.
3. 5,10-Methenyltetrahydrofolate <=> 10-Formyltetrahydrofolate. 5,10-Methenyltetrahydrofolate + H2O <=> 10-Formyltetrahydrofolate + H+ (R01655, EC 3.5.4.9). Catalysed by methylenetetrahydrofolate dehydrogenase (NADP+) / methenyltetrahydrofolate cyclohydrolase / formyltetrahydrofolate synthetase: Tsp_00651.
4. 10-Formyltetrahydrofolate <=> Tetrahydrofolate. Tetrahydrofolate + Formate + ATP <=> ADP + Orthophosphate + 10-Formyltetrahydrofolate (R00943, EC 6.3.4.3). Catalysed by methylenetetrahydrofolate dehydrogenase (NADP+) / methenyltetrahydrofolate cyclohydrolase / formyltetrahydrofolate synthetase: Tsp_00651.

Further reactions
  5-Methyltetrahydrofolate <=> Tetrahydrofolate. 5-Methyltetrahydrofolate + L-Homocysteine <=> Tetrahydrofolate + L-Methionine (R00946, EC 2.1.1.13). Catalysed by 5-methyltetrahydrofolate--homocysteine methyltransferase: Tsp_07638, Tsp_07640.
  Tetrahydrofolate <=> 5,10-Methylenetetrahydrofolate. [Protein]-S8-aminomethyldihydrolipoyllysine + Tetrahydrofolate <=> Dihydrolipoylprotein + 5,10-Methylenetetrahydrofolate + Ammonia (R04125, EC 2.1.2.10). Catalysed by glycine cleavage system T protein (aminomethyltransferase): Tsp_07632, Tsp_07633.
  5,10-Methylenetetrahydrofolate => 5-Methyltetrahydrofolate. 5-Methyltetrahydrofolate + NADP+ <=> 5,10-Methylenetetrahydrofolate + NADPH + H+ (R01224, EC 1.5.1.53). Catalysed by methylenetetrahydrofolate reductase (NADPH): Tsp_08753.
  5,10-Methenyltetrahydrofolate => Folinic acid. Folinic acid <=> 5,10-Methenyltetrahydrofolate + H2O (R02300, EC 2.1.2.10). Catalysed by glycine cleavage system T protein (aminomethyltransferase): Tsp_07632, Tsp_07633.
  5,10-Methenyltetrahydrofolate => Tetrahydrofolate. 5'-Phosphoribosylglycinamide + 5,10-Methenyltetrahydrofolate + H2O <=> 5'-Phosphoribosyl-N-formylglycinamide + Tetrahydrofolate (R04326, EC 2.1.2.2). Catalysed by phosphoribosylamine--glycine ligase / phosphoribosylglycinamide formyltransferase / phosphoribosylformylglycinamidine cyclo-ligase: Tsp_11763a.
  10-Formyltetrahydrofolate <=> Tetrahydrofolate. 10-Formyltetrahydrofolate + 5'-Phosphoribosylglycinamide <=> Tetrahydrofolate + 5'-Phosphoribosyl-N-formylglycinamide (R04325, EC 2.1.2.2). Catalysed by phosphoribosylamine--glycine ligase / phosphoribosylglycinamide formyltransferase / phosphoribosylformylglycinamidine cyclo-ligase: Tsp_11763a.

The pathway described above: One carbon pool by folate - Trichinella spiralis
KEGG pathway tsp00670
Class: Metabolism > Metabolism of cofactors and vitamins

Modules complete in this genome
  Methionine degradation (M00035)
  C1-unit interconversion, eukaryotes (M00141)
  Cysteine biosynthesis, homocysteine + serine => cysteine (M00338)
  Glycine cleavage system (M00621)
